L-methionine biosynthesis via de novo pathway in Neobacillus mesonae

Class: Amino-acid biosynthesis. Proteins placed by automatic annotation (unreviewed entries).

Sub-pathway: L-homoserine from L-aspartate
Step 1 of 3: aspartate kinase (EC 2.7.2.4). Genes: CHR53_21000 (A0A3Q9QUJ0), CHR53_17750 (A0A3Q9R023), CHR53_09790 (A0A3T0HX26)
  L-aspartate + ATP = 4-phospho-L-aspartate + ADP [RHEA:23776]
Step 2 of 3: aspartate-semialdehyde dehydrogenase (EC 1.2.1.11). Genes: asd (CHR53_09785, A0A3Q9QU16)
  L-aspartate 4-semialdehyde + phosphate + NADP(+) = 4-phospho-L-aspartate + NADPH + H(+) [RHEA:24284]
Step 3 of 3: homoserine dehydrogenase (EC 1.1.1.3). Genes: CHR53_06610 (A0A3T0HUZ1), CHR53_22105 (A0A3T0I2Y6)
  L-homoserine + NADP(+) = L-aspartate 4-semialdehyde + NADPH + H(+) [RHEA:15761]

Sub-pathway: L-methionine from L-homocysteine (MetE route)
Step 1 of 1: 5-methyltetrahydropteroyltriglutamate--homocysteine S-methyltransferase (EC 2.1.1.14). Genes: metE (CHR53_23050, A0A3Q9R131)
  5-methyltetrahydropteroyltri-L-glutamate + L-homocysteine = tetrahydropteroyltri-L-glutamate + L-methionine [RHEA:21196]

Sub-pathway: L-methionine from L-homocysteine (MetH route)
Step 1 of 1: methionine synthase (EC 2.1.1.13). Genes: metH (CHR53_22375, A0A3T0I371)
  (6S)-5-methyl-5,6,7,8-tetrahydrofolate + L-homocysteine = (6S)-5,6,7,8-tetrahydrofolate + L-methionine [RHEA:11172]

Sub-pathway: O-acetyl-L-homoserine from L-homoserine
Step 1 of 1: homoserine O-acetyltransferase (EC 2.3.1.31). Genes: metAA (CHR53_18445, A0A3T0I159)
  L-homoserine + acetyl-CoA = O-acetyl-L-homoserine + CoA [RHEA:13701]
